N-acetylmuramate degradation in Cyanobium usitatum str. Tous

Class: Amino-sugar metabolism. Proteins placed by automatic annotation (unreviewed entries).

Member: N-acetylmuramic acid 6-phosphate etherase (EC 4.2.1.126). Genes: murQ (C7K55_01775, A0A2P7N1W8)
  N-acetyl-D-muramate 6-phosphate + H2O = N-acetyl-D-glucosamine 6-phosphate + (R)-lactate [RHEA:26410]
